Serine biosynthesis in Beijerinckia indica sub indica ATCC 9039

Genome GCF_000019845.1 (Alphaproteobacteria); 4 of 4 orthologous groups present.

- SerA, Phosphoglycerate dehydrogenase (COG0111; EC 1.1.1.95): BIND_RS02660 (WP_012383532.1, 343 aa), BIND_RS06435 (WP_012384267.1, 529 aa), BIND_RS14265 (WP_012385749.1, 331 aa)
  (2R)-3-phosphoglycerate + NAD(+) = 3-phosphooxypyruvate + NADH + H(+)
- SerC, Phosphoserine aminotransferase (COG1932; EC 2.6.1.52): BIND_RS06440 (WP_012384268.1, 390 aa)
  (1) O-phospho-L-serine + 2-oxoglutarate = 3-phosphooxypyruvate + L-glutamate. (2) 4-(phosphooxy)-L-threonine + 2-oxoglutarate = (R)-3-hydroxy-2-oxo-4-phosphooxybutanoate + L-glutamate
- SerB, Phosphoserine phosphatase (COG0560; EC 3.1.3.3): BIND_RS05220 (WP_012384029.1, 485 aa), BIND_RS15885 (WP_012386048.1, 325 aa)
  (1) O-phospho-L-serine + H2O = L-serine + phosphate. (2) O-phospho-D-serine + H2O = D-serine + phosphate
- GlyA, Glycine/serine hydroxymethyltransferase (COG0112; EC 2.1.2.1): BIND_RS06225 (WP_012384224.1, 433 aa)
  (6R)-5,10-methylene-5,6,7,8-tetrahydrofolate + glycine + H2O = (6S)-5,6,7,8-tetrahydrofolate + L-serine
